Pathway: Tyrosine metabolism - Mycobacterium xenopi
KEGG pathway mxe00350
Organism: Mycobacterium xenopi (Prokaryotes > Bacteria > Actinomycetota > Mycobacterium)
Genes are placed on KEGG's reference pathway by orthology. The organism may not use every step.
Class: Metabolism > Amino acid metabolism

Reactions
L-Tyrosine <=> 3-(4-Hydroxyphenyl)pyruvate. L-Tyrosine + 2-Oxoglutarate <=> 3-(4-Hydroxyphenyl)pyruvate + L-Glutamate (R00734, EC 2.6.1.9). Catalysed by histidinol-phosphate aminotransferase: pat (MYXE_02810), MYXE_20890, hisC (MYXE_27680), MYXE_39320.
3,4-Dihydroxyphenylacetate => Homovanillate. S-Adenosyl-L-methionine + 3,4-Dihydroxyphenylacetate <=> S-Adenosyl-L-homocysteine + Homovanillate (R03304, EC 2.1.1.6). Catalysed by catechol O-methyltransferase: MYXE_26640.
Tyramine => 4-Hydroxyphenylacetaldehyde. Tyramine + H2O + Oxygen <=> 4-Hydroxyphenylacetaldehyde + Ammonia + Hydrogen peroxide (R02382, EC 1.4.3.4). Catalysed by monoamine oxidase: MYXE_36190, MYXE_36200.
2-Hydroxyhepta-2,4-dienedioate => 2,4-Dihydroxyhept-2-enedioate. 2-Hydroxyhepta-2,4-dienedioate + H2O <=> 2,4-Dihydroxyhept-2-enedioate (R06897, EC 4.2.1.-). Catalysed by 2-oxo-hept-3-ene-1,7-dioate hydratase: hpcG (MYXE_08850).
2,4-Dihydroxyhept-2-enedioate => Succinate semialdehyde. Succinate semialdehyde + Pyruvate <=> 2,4-Dihydroxyhept-2-enedioate (R01647, EC 4.1.2.52). Catalysed by 4-hydroxy-2-oxoheptanedioate aldolase: MYXE_08860.
Succinate semialdehyde => Succinate. Succinate semialdehyde + NAD+ + H2O <=> Succinate + NADH + H+ (R00713, EC 1.2.1.16). Catalysed by succinate-semialdehyde dehydrogenase / glutarate-semialdehyde dehydrogenase: gabD1 (MYXE_46310).
Succinate semialdehyde => Succinate. Succinate semialdehyde + NADP+ + H2O <=> Succinate + NADPH + H+ (R00714, EC 1.2.1.16, 1.2.1.79). Catalysed by succinate-semialdehyde dehydrogenase / glutarate-semialdehyde dehydrogenase: gabD1.
2-Oxohept-3-enedioate => 2,4-Dihydroxyhept-2-enedioate. 2-Oxohept-3-enedioate + H2O <=> 2,4-Dihydroxyhept-2-enedioate (R04132, EC 4.2.1.-). Catalysed by 2-oxo-hept-3-ene-1,7-dioate hydratase: hpcG.
Dopamine => 3,4-Dihydroxyphenylacetaldehyde. Dopamine + H2O + Oxygen <=> 3,4-Dihydroxyphenylacetaldehyde + Ammonia + Hydrogen peroxide (R04300, EC 1.4.3.4). Catalysed by monoamine oxidase: MYXE_36190, MYXE_36200.
Dopamine => 3-Methoxytyramine. S-Adenosyl-L-methionine + Dopamine <=> S-Adenosyl-L-homocysteine + 3-Methoxytyramine (R04301, EC 2.1.1.6). Catalysed by catechol O-methyltransferase: MYXE_26640.
3-Methoxytyramine => 3-Methoxy-4-hydroxyphenylacetaldehyde. 3-Methoxytyramine + H2O + Oxygen <=> 3-Methoxy-4-hydroxyphenylacetaldehyde + Hydrogen peroxide + Ammonia (R04890, EC 1.4.3.4). Catalysed by monoamine oxidase: MYXE_36190, MYXE_36200.
L-Noradrenaline => 3,4-Dihydroxymandelaldehyde. L-Noradrenaline + H2O + Oxygen <=> 3,4-Dihydroxymandelaldehyde + Ammonia + Hydrogen peroxide (R02532, EC 1.4.3.4). Catalysed by monoamine oxidase: MYXE_36190, MYXE_36200.
3,4-Dihydroxymandelate <=> 3-Methoxy-4-hydroxymandelate. S-Adenosyl-L-methionine + 3,4-Dihydroxymandelate <=> S-Adenosyl-L-homocysteine + 3-Methoxy-4-hydroxymandelate (R04887, EC 2.1.1.6). Catalysed by catechol O-methyltransferase: MYXE_26640.
L-Noradrenaline => L-Normetanephrine. S-Adenosyl-L-methionine + L-Noradrenaline <=> S-Adenosyl-L-homocysteine + L-Normetanephrine (R02534, EC 2.1.1.6). Catalysed by catechol O-methyltransferase: MYXE_26640.
L-Normetanephrine => 3-Methoxy-4-hydroxyphenylglycolaldehyde. L-Normetanephrine + H2O + Oxygen <=> 3-Methoxy-4-hydroxyphenylglycolaldehyde + Ammonia + Hydrogen peroxide (R04893, EC 1.4.3.4). Catalysed by monoamine oxidase: MYXE_36190, MYXE_36200.
L-Adrenaline => 3,4-Dihydroxymandelaldehyde. L-Adrenaline + H2O + Oxygen <=> 3,4-Dihydroxymandelaldehyde + Methylamine + Hydrogen peroxide (R02919, EC 1.4.3.4). Catalysed by monoamine oxidase: MYXE_36190, MYXE_36200.
L-Adrenaline => L-Metanephrine. S-Adenosyl-L-methionine + L-Adrenaline <=> S-Adenosyl-L-homocysteine + L-Metanephrine (R02920, EC 2.1.1.6). Catalysed by catechol O-methyltransferase: MYXE_26640.
L-Metanephrine => 3-Methoxy-4-hydroxyphenylglycolaldehyde. L-Metanephrine + H2O + Oxygen <=> 3-Methoxy-4-hydroxyphenylglycolaldehyde + Hydrogen peroxide + Methylamine (R04894, EC 1.4.3.4). Catalysed by monoamine oxidase: MYXE_36190, MYXE_36200.
3,4-Dihydroxyphenylethyleneglycol <=> 3,4-Dihydroxymandelaldehyde. 3,4-Dihydroxyphenylethyleneglycol + NAD+ <=> 3,4-Dihydroxymandelaldehyde + NADH + H+ (R04880, EC 1.1.1.1). Catalysed by alcohol dehydrogenase: adh (MYXE_28270), MYXE_42680, MYXE_42700; S-(hydroxymethyl)glutathione dehydrogenase / alcohol dehydrogenase: adhB (MYXE_06840), MYXE_21000, MYXE_47060; alcohol dehydrogenase, propanol-preferring: adhA (MYXE_25530).
3,4-Dihydroxyphenylethyleneglycol => 3-Methoxy-4-hydroxyphenylethyleneglycol. S-Adenosyl-L-methionine + 3,4-Dihydroxyphenylethyleneglycol <=> S-Adenosyl-L-homocysteine + 3-Methoxy-4-hydroxyphenylethyleneglycol (R04881, EC 2.1.1.6). Catalysed by catechol O-methyltransferase: MYXE_26640.
